A KEGG organism pathway
Organism: Rhinolophus hipposideros (lesser horseshoe bat) (Eukaryotes > Animals > Mammals > Chiroptera)
Genes are placed on KEGG's reference pathway by orthology. The organism may not use every step.
Only part of this genome's gene assignments is listed here.

## Interactions and regulation (reference wiring, genes placed by orthology)
* Key: -> activation, -| inhibition, => induced expression, =| repressed expression, --- binding, -+- dissociation, ..> indirect effect, -/- lost interaction, ... state change.
* LOC308487471 -> SYK
* RAF1 -> MAP2K2 (phosphorylation)
* MAP2K2 -> MAPK1/MAPK3 (phosphorylation)
* MAPK1/MAPK3 -> the complex of CYBB + CYBA + NCF2 + RAC2 (indirect effect)
* the complex of CYBB + CYBA + NCF2 + RAC2 -> Hydrogen peroxide/Superoxide
* TLR7/TLR8 -> the complex of CYBB + CYBA + NCF2 + RAC2 (indirect effect)
* 12-O-Tetradecanoylphorbol 13-acetate -> PRKCA/PRKCB/PRKCG (indirect effect)
* PRKCA/PRKCB/PRKCG -> the complex of CYBB + CYBA + NCF2 + RAC2 (indirect effect)
* SRC -> FCGR1A; ITGB2; ITGAL/ITGB2; CLEC7A; C5AR1
* CLEC7A --- SYK
* SYK -> PLCB4 group (PLCB4, PLCB1, PLCB2, PLCB3, PLCG1, PLCG2); PIK3CA group (PIK3CA, PIK3CD, PIK3CB, PIK3R1, PIK3R2, LOC308500685)
* SYK -> MAPK1/MAPK3 (indirect effect)
* PLCB4 group -> Diacylglycerol; D-myo-Inositol 1,4,5-trisphosphate
* Diacylglycerol -> PRKCA/PRKCB/PRKCG
* PIK3CA group -> Phosphatidylinositol-3,4,5-trisphosphate
* Phosphatidylinositol-3,4,5-trisphosphate -> AKT2/AKT3/AKT1; NFKB1/RELA
* AKT2/AKT3/AKT1 -> MTOR (indirect effect)
* ITGAL/ITGB2 --- SYK
* ITGB2 --- SYK
* C5AR1 --- SYK
* C5AR1 -> Calcium cation (indirect effect)
* VDAC2 group (VDAC2, VDAC3, SLC25A6, SLC25A5, SLC25A4, SLC25A31, LOC308503484, LOC308494782, LOC308509224, LOC308494791, LOC308498553) -> Hydrogen peroxide/Superoxide (indirect effect)
* beta-D-Glucan -> ITGB2; ITGAL/ITGB2
* beta-D-Glucan -> CLEC7A
* Mannan -> ITGB2; ITGAL/ITGB2
* the complex of ITGA2B + ITGB3 --- FGB
* FGB --- ITGB2

## Genes
* PIK3CA (308489018): phosphatidylinositol-4,5-bisphosphate 3-kinase catalytic subunit alpha/beta/delta [K00922; EC 2.7.1.153]
* PIK3CD (308501275): phosphatidylinositol-4,5-bisphosphate 3-kinase catalytic subunit alpha/beta/delta [K00922; EC 2.7.1.153]
* PIK3CB (308507213): phosphatidylinositol-4,5-bisphosphate 3-kinase catalytic subunit alpha/beta/delta [K00922; EC 2.7.1.153]
* PLCG1 (308490903): phosphatidylinositol phospholipase C, gamma-1 [K01116; EC 3.1.4.11]
* NFKB1 (308496654): nuclear factor NF-kappa-B p105 subunit [K02580]
* PIK3R1 (308499960): phosphoinositide-3-kinase regulatory subunit alpha/beta/delta [K02649]
* LOC308500685 (308500685): phosphoinositide-3-kinase regulatory subunit alpha/beta/delta [K02649]
* PIK3R2 (308509166): phosphoinositide-3-kinase regulatory subunit alpha/beta/delta [K02649]
* PRKCA (308488212): classical protein kinase C alpha type [K02677; EC 2.7.11.13]
* FGB (308508873): fibrinogen beta chain [K03904]
* C3 (308508757): complement component 3 [K03990]
* C5AR1 (308489983): C5a anaphylatoxin chemotactic receptor 1 [K04010]
* RAF1 (308507257): RAF proto-oncogene serine/threonine-protein kinase [K04366; EC 2.7.11.1]
* MAP2K2 (308508648): mitogen-activated protein kinase kinase 2 [K04369; EC 2.7.12.2]
* MAPK1 (308492400): mitogen-activated protein kinase 1/3 [K04371; EC 2.7.11.24]
* MAPK3 (308493891): mitogen-activated protein kinase 1/3 [K04371; EC 2.7.11.24]
* MAPK13 (308495952): p38 MAP kinase [K04441; EC 2.7.11.24]
* MAPK14 (308495953): p38 MAP kinase [K04441; EC 2.7.11.24]
* MAPK12 (308501737): p38 MAP kinase [K04441; EC 2.7.11.24]
* AKT2 (308490466): RAC serine/threonine-protein kinase [K04456; EC 2.7.11.1]
* AKT3 (308493304): RAC serine/threonine-protein kinase [K04456; EC 2.7.11.1]
* AKT1 (308497689): RAC serine/threonine-protein kinase [K04456; EC 2.7.11.1]
* RELA (308504232): transcription factor p65 [K04735]
* TLR7 (308495245): toll-like receptor 7 [K05404]
* SRC (308490806): tyrosine-protein kinase Src [K05704; EC 2.7.10.2]
* ITGAL (308493802): integrin alpha L [K05718]
* SYK (308504916): spleen tyrosine kinase [K05855; EC 2.7.10.2]
* PLCB4 (308490811): phosphatidylinositol phospholipase C, beta [K05858; EC 3.1.4.11]
* PLCB1 (308491341): phosphatidylinositol phospholipase C, beta [K05858; EC 3.1.4.11]
* PLCB2 (308497538): phosphatidylinositol phospholipase C, beta [K05858; EC 3.1.4.11]
* PLCB3 (308504243): phosphatidylinositol phospholipase C, beta [K05858; EC 3.1.4.11]
* PLCG2 (308489768): phosphatidylinositol phospholipase C, gamma-2 [K05859; EC 3.1.4.11]
* LOC308503484 (308503484): voltage-dependent anion channel protein 1 [K05862]
* LOC308494791 (308494791): solute carrier family 25 (mitochondrial adenine nucleotide translocator), member 4/5/6/31 [K05863]
* SLC25A6 (308495378): solute carrier family 25 (mitochondrial adenine nucleotide translocator), member 4/5/6/31 [K05863]
* SLC25A5 (308495574): solute carrier family 25 (mitochondrial adenine nucleotide translocator), member 4/5/6/31 [K05863]
* SLC25A4 (308497002): solute carrier family 25 (mitochondrial adenine nucleotide translocator), member 4/5/6/31 [K05863]
* LOC308498553 (308498553): solute carrier family 25 (mitochondrial adenine nucleotide translocator), member 4/5/6/31 [K05863]
* SLC25A31 (308508740): solute carrier family 25 (mitochondrial adenine nucleotide translocator), member 4/5/6/31 [K05863]
* LOC308492267 (308492267): histone deacetylase 1/2 [K06067; EC 3.5.1.98]
* HDAC2 (308495837): histone deacetylase 1/2 [K06067; EC 3.5.1.98]
* HDAC1 (308500836): histone deacetylase 1/2 [K06067; EC 3.5.1.98]
* LOC308487471 (308487471): low affinity immunoglobulin gamma Fc receptor III [K06463]
* ITGB2 (308488181): integrin beta 2 [K06464]
* ITGA2B (308488720): integrin alpha 2B [K06476]
* ITGB3 (308488721): integrin beta 3 [K06493]
* FCGR1A (308487440): high affinity immunoglobulin gamma Fc receptor I [K06498]
* MTOR (308501156): serine/threonine-protein kinase mTOR [K07203; EC 2.7.11.1]
* RAC2 (308502058): Ras-related C3 botulinum toxin substrate 2 [K07860]
* CYBA (308489597): cytochrome b-245, alpha polypeptide [K08009]
* NCF2 (308487912): neutrophil cytosolic factor 2 [K08010]
* CLEC7A (308501568): C-type lectin domain family 7 member A [K10074]
* TLR8 (308495282): toll-like receptor 8 [K10170]
* LOC308487140 (308487140): histone H2B [K11252]
* LOC308487319 (308487319): histone H2B [K11252]
* LOC308487442 (308487442): histone H2B [K11252]
* LOC308487485 (308487485): histone H2B [K11252]
* LOC308487690 (308487690): histone H2B [K11252]
* LOC308487774 (308487774): histone H2B [K11252]
* LOC308487775 (308487775): histone H2B [K11252]
* H2BK1 (308492933): histone H2B [K11252]
* LOC308495009 (308495009): histone H2B [K11252]
* LOC308495010 (308495010): histone H2B [K11252]
* LOC308495011 (308495011): histone H2B [K11252]
* LOC308495013 (308495013): histone H2B [K11252]
* LOC308495707 (308495707): histone H2B [K11252]
* LOC308495708 (308495708): histone H2B [K11252]
* LOC308499751 (308499751): histone H2B [K11252]
* LOC308510706 (308510706): histone H2B [K11252]
* LOC308510707 (308510707): histone H2B [K11252]
* LOC308510708 (308510708): histone H2B [K11252]
* LOC308510709 (308510709): histone H2B [K11252]
* LOC308510710 (308510710): histone H2B [K11252]
* LOC308510711 (308510711): histone H2B [K11252]
* LOC308510712 (308510712): histone H2B [K11252]
* LOC308510713 (308510713): histone H2B [K11252]
* LOC308510714 (308510714): histone H2B [K11252]
* LOC308510715 (308510715): histone H2B [K11252]
* LOC308510716 (308510716): histone H2B [K11252]
* LOC308487145 (308487145): histone H3 [K11253]
* LOC308487441 (308487441): histone H3 [K11253]
* LOC308487761 (308487761): histone H3 [K11253]
* H3-3B (308488301): histone H3 [K11253]
* LOC308490718 (308490718): histone H3 [K11253]
* H3-4 (308491789): histone H3 [K11253]
* H3-3A (308493362): histone H3 [K11253]
* LOC308493556 (308493556): histone H3 [K11253]
* LOC308494899 (308494899): histone H3 [K11253]
* LOC308497623 (308497623): histone H3 [K11253]
* LOC308497887 (308497887): histone H3 [K11253]
* LOC308499040 (308499040): histone H3 [K11253]
* LOC308500570 (308500570): histone H3 [K11253]
* LOC308505905 (308505905): histone H3 [K11253]
* LOC308506644 (308506644): histone H3 [K11253]
* LOC308506710 (308506710): histone H3 [K11253]
* LOC308510685 (308510685): histone H3 [K11253]
* H3C2 (308510686): histone H3 [K11253]
* LOC308510688 (308510688): histone H3 [K11253]
* LOC308510689 (308510689): histone H3 [K11253]
* LOC308510690 (308510690): histone H3 [K11253]
* H3C1 (308510691): histone H3 [K11253]
* LOC308510692 (308510692): histone H3 [K11253]
* LOC308510693 (308510693): histone H3 [K11253]
* LOC308510694 (308510694): histone H3 [K11253]
* HDAC3 (308491702): histone deacetylase 3 [K11404; EC 3.5.1.98]
* HDAC5 (308488924): histone deacetylase 4/5 [K11406; EC 3.5.1.98]
* HDAC4 (308499257): histone deacetylase 4/5 [K11406; EC 3.5.1.98]
* HDAC6 (308494562): histone deacetylase 6 [K11407; EC 3.5.1.98]
* HDAC7 (308502499): histone deacetylase 7 [K11408; EC 3.5.1.98]
* HDAC9 (308510644): histone deacetylase 9 [K11409; EC 3.5.1.98]
* HDAC11 (308505963): histone deacetylase 11 [K11418; EC 3.5.1.98]
* CAMP (308507248): cathelicidin antimicrobial peptide [K13916]
* LOC308494782 (308494782): voltage-dependent anion channel protein 2 [K15040]
* VDAC2 (308508437): voltage-dependent anion channel protein 2 [K15040]
* VDAC3 (308497015): voltage-dependent anion channel protein 3 [K15041]
* LOC308509224 (308509224): voltage-dependent anion channel protein 3 [K15041]
* HDAC10 (308502014): histone deacetylase 10 [K18671; EC 3.5.1.98]
* PRKCB (308493456): classical protein kinase C beta type [K19662; EC 2.7.11.13]
* PRKCG (308490169): classical protein kinase C gamma type [K19663; EC 2.7.11.13]
* CYBB (308494742): NADPH oxidase 2 [K21421; EC 1.-.-.-]

Name of this pathway: Neutrophil extracellular trap formation - Rhinolophus hipposideros (lesser horseshoe bat)
KEGG pathway rhii04613
Class: Organismal Systems > Immune system

Neutrophils play a central role in innate immune defense. One of the mechanisms of neutrophil action is the formation of neutrophil extracellular traps (NETs), the extracellular structures composed of chromatin coated with histones, proteases and granular and cytosolic proteins that help catch and kill microorganisms. NETs are formed by a process known as "NETosis" that can be triggered by microorganisms and endogenous stimuli, such as damage-associated molecular patterns and immune complexes, and involves activation in most cases of nicotinamide adenine dinucleotide phosphate (NADPH)-oxidase, which produces reactive oxygen species (ROS). Recent study has reported that there are two different mechanisms of NETosis, including a lytic NETosis and a vital NETosis. Lytic NETosis begins with nuclear delobulation and the disassembly of the nuclear envelope and continues with loss of cellular polarization, chromatin decondensation and plasma membrane rupture. Vital NETosis can occur independently of cell death and involves the secreted expulsion of nuclear chromatin that is accompanied by the release of granule proteins through degranulation.
